Organism: Galdieria sulphuraria
Source: MapMan bin assignment (Mercator4 X4, Ensembl Plants 39)

CER1-CER3 complex (3):
Gasu_16090, Gasu_17700, Gasu_26460

MapMan bin: Cell wall > cutin and suberin > cuticular lipid formation > alkane-forming pathway
Identifier: 21.9.1.7
Parent bin: Cell wall > cutin and suberin > cuticular lipid formation
Child terms with annotated genes: Cell wall > cutin and suberin > cuticular lipid formation > alkane-forming pathway > CER1-CER3 alkane-forming complex (3)
